Organism: Atta cephalotes. Proteins placed by automatic annotation (unreviewed entries).

Sub-pathway: sn-glycerol 3-phosphate from glycerol
Step 1 of 1: glycerol kinase (EC 2.7.1.30). Genes: 105620475 (A0A158NIJ5), 105626922 (A0A158P1E6)
  glycerol + ATP = sn-glycerol 3-phosphate + ADP + H(+) [RHEA:21644]

Not placed at a step:
Other members. Genes: 105625166 (A0A158NWI8)

Pathway: glycerol degradation via glycerol kinase pathway (polyol metabolism) in Atta cephalotes.
